Glycolysis / Gluconeogenesis - Clavibacter phaseoli
KEGG pathway cpha00010
Organism: Clavibacter phaseoli (Prokaryotes > Bacteria > Actinomycetota > Clavibacter)
The steps and any description are KEGG's general ones. This genome's genes are matched to them by orthology.
Class: Metabolism > Carbohydrate metabolism

Glycolysis is the process of converting glucose into pyruvate and generating small amounts of ATP (energy) and NADH (reducing power). It is a central pathway that produces important precursor metabolites: six-carbon compounds of glucose-6P and fructose-6P and three-carbon compounds of glycerone-P, glyceraldehyde-3P, glycerate-3P, phosphoenolpyruvate, and pyruvate. Acetyl-CoA, another important precursor metabolite, is produced by oxidative decarboxylation of pyruvate. When the enzyme genes of this pathway are examined in completely sequenced genomes, the reaction steps of three-carbon compounds from glycerone-P to pyruvate form a conserved core module, which is found in almost all organisms and which sometimes contains operon structures in bacterial genomes. Gluconeogenesis is a synthesis pathway of glucose from noncarbohydrate precursors. It is essentially a reversal of glycolysis with minor variations of alternative paths.

Glycolysis (Embden-Meyerhof pathway), glucose => pyruvate (module M00001, complete in this genome):
(1) alpha-D-Glucose => alpha-D-Glucose 6-phosphate. ATP + alpha-D-Glucose <=> ADP + alpha-D-Glucose 6-phosphate (R01786, EC 2.7.1.2). Catalysed by glucokinase: FGI33_02415; glucokinase: FGI33_03735. Alternatively: Polyphosphate + alpha-D-Glucose <=> Polyphosphate + alpha-D-Glucose 6-phosphate (R02189, EC 2.7.1.63). Catalysed by polyphosphate glucokinase: FGI33_04995, FGI33_13265.
(2) alpha-D-Glucose 6-phosphate <=> D-Fructose 6-phosphate (R13199, EC 5.3.1.9). Catalysed by glucose-6-phosphate isomerase: FGI33_04465.
(3) D-Fructose 6-phosphate => D-Fructose 1,6-bisphosphate. ATP + D-Fructose 6-phosphate <=> ADP + D-Fructose 1,6-bisphosphate (R00756, EC 2.7.1.11). Catalysed by ATP-dependent phosphofructokinase / diphosphate-dependent phosphofructokinase: FGI33_10395.
(4) D-Fructose 1,6-bisphosphate <=> Glycerone phosphate + D-Glyceraldehyde 3-phosphate (R01068, EC 4.1.2.13). Catalysed by fructose-bisphosphate aldolase, class II: fbaA (FGI33_02015).
(5) Glycerone phosphate <=> D-Glyceraldehyde 3-phosphate. D-Glyceraldehyde 3-phosphate <=> Glycerone phosphate (R01015, EC 5.3.1.1). Catalysed by triosephosphate isomerase (TIM): FGI33_04435, FGI33_09425.
(6) D-Glyceraldehyde 3-phosphate <=> 3-Phospho-D-glyceroyl phosphate. D-Glyceraldehyde 3-phosphate + Orthophosphate + NAD+ <=> 3-Phospho-D-glyceroyl phosphate + NADH + H+ (R01061, EC 1.2.1.12). Catalysed by glyceraldehyde 3-phosphate dehydrogenase (phosphorylating): gap (FGI33_04425).
(7) 3-Phospho-D-glyceroyl phosphate <=> 3-Phospho-D-glycerate. ATP + 3-Phospho-D-glycerate <=> ADP + 3-Phospho-D-glyceroyl phosphate (R01512, EC 2.7.2.3). Catalysed by phosphoglycerate kinase: FGI33_04430.
(8) 3-Phospho-D-glycerate <=> 2-Phospho-D-glycerate. 2-Phospho-D-glycerate <=> 3-Phospho-D-glycerate (R01518, EC 5.4.2.11). Catalysed by 2,3-bisphosphoglycerate-dependent phosphoglycerate mutase: FGI33_00820; 2,3-bisphosphoglycerate-dependent phosphoglycerate mutase: FGI33_04590.
(9) 2-Phospho-D-glycerate <=> Phosphoenolpyruvate. 2-Phospho-D-glycerate <=> Phosphoenolpyruvate + H2O (R00658, EC 4.2.1.11). Catalysed by enolase 1/2/3: FGI33_01835.
(10) Phosphoenolpyruvate => Pyruvate. ATP + Pyruvate <=> ADP + Phosphoenolpyruvate (R00200, EC 2.7.1.40). Catalysed by pyruvate kinase: pyk (FGI33_04350).

Gluconeogenesis, oxaloacetate => fructose-6P (module M00003, complete in this genome):
(1) Oxaloacetate => Phosphoenolpyruvate. GTP + Oxaloacetate <=> GDP + Phosphoenolpyruvate + CO2 (R00431, EC 4.1.1.32). Catalysed by phosphoenolpyruvate carboxykinase (GTP): FGI33_05855. Alternatively: ITP + Oxaloacetate <=> IDP + Phosphoenolpyruvate + CO2 (R00726, EC 4.1.1.32). Catalysed by phosphoenolpyruvate carboxykinase (GTP): FGI33_05855.
(2) Phosphoenolpyruvate <=> 2-Phospho-D-glycerate. Reaction R00658 (FGI33_01835), as in step 9 of module M00001.
(3) 2-Phospho-D-glycerate <=> 3-Phospho-D-glycerate. Reaction R01518 (FGI33_00820, FGI33_04590), as in step 8 of module M00001.
(4) 3-Phospho-D-glycerate <=> 3-Phospho-D-glyceroyl phosphate. Reaction R01512 (FGI33_04430), as in step 7 of module M00001.
(5) 3-Phospho-D-glyceroyl phosphate <=> D-Glyceraldehyde 3-phosphate. Reaction R01061 (gap), as in step 6 of module M00001.
(6) D-Glyceraldehyde 3-phosphate <=> Glycerone phosphate. Reaction R01015 (FGI33_04435, FGI33_09425), as in step 5 of module M00001.
(7) Glycerone phosphate + D-Glyceraldehyde 3-phosphate <=> D-Fructose 1,6-bisphosphate. Reaction R01068 (fbaA), as in step 4 of module M00001.
(8) D-Fructose 1,6-bisphosphate => D-Fructose 6-phosphate. D-Fructose 1,6-bisphosphate + H2O <=> D-Fructose 6-phosphate + Orthophosphate (R00762, EC 3.1.3.11). Catalysed by fructose-1,6-bisphosphatase II: glpX (FGI33_14400).

Pyruvate oxidation, pyruvate => acetyl-CoA (module M00307, complete in this genome):
(1) Pyruvate + Thiamin diphosphate => 2-(alpha-Hydroxyethyl)thiamine diphosphate. Pyruvate + Thiamin diphosphate <=> 2-(alpha-Hydroxyethyl)thiamine diphosphate + CO2 (R00014, EC 1.2.4.1). Catalysed by pyruvate dehydrogenase E1 component: aceE (FGI33_05055).
(2) 2-(alpha-Hydroxyethyl)thiamine diphosphate + Enzyme N6-(lipoyl)lysine <=> [Dihydrolipoyllysine-residue acetyltransferase] S-acetyldihydrolipoyllysine + Thiamin diphosphate (R03270, EC 1.2.4.1). Catalysed by pyruvate dehydrogenase E1 component: aceE.
(3) [Dihydrolipoyllysine-residue acetyltransferase] S-acetyldihydrolipoyllysine <=> Acetyl-CoA + Enzyme N6-(dihydrolipoyl)lysine. Acetyl-CoA + Enzyme N6-(dihydrolipoyl)lysine <=> CoA + [Dihydrolipoyllysine-residue acetyltransferase] S-acetyldihydrolipoyllysine (R02569, EC 2.3.1.12). Catalysed by pyruvate dehydrogenase E2 component (dihydrolipoyllysine-residue acetyltransferase): sucB (FGI33_04945).
* Alternative to steps 1-3: Pyruvate => Acetyl-CoA. Pyruvate + CoA + NAD+ <=> Acetyl-CoA + CO2 + NADH + H+ (R00209, EC 1.2.1.104). Catalysed by pyruvate dehydrogenase E1 component: aceE; dihydrolipoyl dehydrogenase: lpdA (FGI33_04940); pyruvate dehydrogenase E2 component (dihydrolipoyllysine-residue acetyltransferase): sucB.
(4) Enzyme N6-(dihydrolipoyl)lysine <=> Enzyme N6-(lipoyl)lysine. Enzyme N6-(dihydrolipoyl)lysine + NAD+ <=> Enzyme N6-(lipoyl)lysine + NADH + H+ (R07618, EC 1.8.1.4). Catalysed by dihydrolipoyl dehydrogenase: lpdA.

Further reactions:
* alpha-D-Glucose <=> beta-D-Glucose (R01602, EC 5.1.3.3). Catalysed by aldose 1-epimerase: FGI33_00720, FGI33_10340.
* beta-D-Glucose => beta-D-Glucose 6-phosphate. ATP + beta-D-Glucose <=> ADP + beta-D-Glucose 6-phosphate (R01600, EC 2.7.1.2). Catalysed by glucokinase: FGI33_02415; glucokinase: FGI33_03735.
* beta-D-Glucose => beta-D-Glucose 6-phosphate. Polyphosphate + beta-D-Glucose <=> Polyphosphate + beta-D-Glucose 6-phosphate (R02187, EC 2.7.1.63). Catalysed by polyphosphate glucokinase: FGI33_04995, FGI33_13265.
* alpha-D-Glucose 6-phosphate <=> beta-D-Glucose 6-phosphate (R02739, EC 5.3.1.9). Catalysed by glucose-6-phosphate isomerase: FGI33_04465.
* alpha-D-Glucose 6-phosphate <=> beta-D-Fructose 6-phosphate (R02740, EC 5.3.1.9). Catalysed by glucose-6-phosphate isomerase: FGI33_04465.
* D-Fructose 6-phosphate <=> D-Fructose 1,6-bisphosphate. Diphosphate + D-Fructose 6-phosphate <=> Orthophosphate + D-Fructose 1,6-bisphosphate (R00764, EC 2.7.1.90). Catalysed by ATP-dependent phosphofructokinase / diphosphate-dependent phosphofructokinase: FGI33_10395.
* Acetate => Acetyl-CoA. ATP + Acetate + CoA <=> AMP + Diphosphate + Acetyl-CoA (R00235, EC 6.2.1.1). Catalysed by acetyl-CoA synthetase: FGI33_03450, acs (FGI33_04200), acs (FGI33_08715).
* Acetaldehyde <=> Acetate. Acetaldehyde + NAD+ + H2O <=> Acetate + NADH + H+ (R00710, EC 1.2.1.3). Catalysed by aldehyde dehydrogenase (NAD+): FGI33_12100.
* Ethanol <=> Acetaldehyde. Ethanol + NADP+ <=> Acetaldehyde + NADPH + H+ (R00746, EC 1.1.1.2). Catalysed by alcohol dehydrogenase (NADP+): FGI33_01390, FGI33_10040.
* Ethanol <=> Acetaldehyde. Ethanol + NAD+ <=> Acetaldehyde + NADH + H+ (R00754, EC 1.1.1.1). Catalysed by alcohol dehydrogenase: FGI33_02480; alcohol dehydrogenase, propanol-preferring: FGI33_06980.
* D-Glucose 1-phosphate => alpha-D-Glucose. D-Glucose 1-phosphate + H2O <=> alpha-D-Glucose + Orthophosphate (R00947, EC 3.1.3.10). Catalysed by glucose-1-phosphatase: FGI33_07500.
* D-Glucose 1-phosphate <=> alpha-D-Glucose 6-phosphate (R00959, EC 5.4.2.2). Catalysed by phosphoglucomutase: FGI33_10820.
* Salicin 6-phosphate => beta-D-Glucose 6-phosphate. Salicin 6-phosphate + H2O <=> Salicyl alcohol + beta-D-Glucose 6-phosphate (R05134, EC 3.2.1.86). Catalysed by 6-phospho-beta-glucosidase: FGI33_11600.
* Arbutin 6-phosphate => beta-D-Glucose 6-phosphate. Arbutin 6-phosphate + H2O <=> Hydroquinone + beta-D-Glucose 6-phosphate (R05133, EC 3.2.1.86). Catalysed by 6-phospho-beta-glucosidase: FGI33_11600.

Compounds on the reference map, across all species:
Pyruvate; Acetyl-CoA; D-Glucose; Acetate; Oxaloacetate; Thiamin diphosphate; Phosphoenolpyruvate; Acetaldehyde; D-Fructose 6-phosphate; D-Glucose 1-phosphate; Glycerone phosphate; D-Glyceraldehyde 3-phosphate; (S)-Lactate; 3-Phospho-D-glycerate; beta-D-Glucose; 3-Phospho-D-glyceroyl phosphate; alpha-D-Glucose; D-Fructose 1,6-bisphosphate; Ethanol; 2-Phospho-D-glycerate; alpha-D-Glucose 6-phosphate; 2,3-Bisphospho-D-glycerate; beta-D-Glucose 6-phosphate; Salicin; 2-(alpha-Hydroxyethyl)thiamine diphosphate; Arbutin; Arbutin 6-phosphate; Salicin 6-phosphate; Enzyme N6-(lipoyl)lysine; Enzyme N6-(dihydrolipoyl)lysine; [Dihydrolipoyllysine-residue acetyltransferase] S-acetyldihydrolipoyllysine

Modules complete in this genome:
* Glycolysis, core module involving three-carbon compounds (M00002)
* Gluconeogenesis, oxaloacetate => fructose-6P (M00003)
* Glycolysis (Embden-Meyerhof pathway), glucose => pyruvate (M00001)
* Pyruvate oxidation, pyruvate => acetyl-CoA (M00307)

Related pathways:
* Citrate cycle (TCA cycle); Pentose phosphate pathway; Starch and sucrose metabolism; Pyruvate metabolism; Propanoate metabolism; Carbon fixation by Calvin cycle
